1,4-dihydroxy-2-naphthoate biosynthesis in Micrococcus flavus

Class: Quinol/quinone metabolism. Proteins placed by automatic annotation (unreviewed entries).

Sub-pathway: 1,4-dihydroxy-2-naphthoate from chorismate
Step 2 of 7: 2-succinyl-5-enolpyruvyl-6-hydroxy-3-cyclohexene-1-carboxylic-acid synthase (EC 2.2.1.9). Genes: menD (BJ976_000440, A0A4Y8X3H7)
  isochorismate + 2-oxoglutarate + H(+) = 5-enolpyruvoyl-6-hydroxy-2-succinyl-cyclohex-3-ene-1-carboxylate + CO2 [RHEA:25593]
Step 4 of 7: o-succinylbenzoate synthase (EC 4.2.1.113). Genes: menC (BJ976_000437, A0A4Y8X3F6)
  (1R,6R)-6-hydroxy-2-succinyl-cyclohexa-2,4-diene-1-carboxylate = 2-succinylbenzoate + H2O [RHEA:10196]
Step 6 of 7: 1,4-dihydroxy-2-naphthoyl-CoA synthase (EC 4.1.3.36). Genes: menB (BJ976_000422, A0A4Y8X216)
  2-succinylbenzoyl-CoA + H(+) = 1,4-dihydroxy-2-naphthoyl-CoA + H2O [RHEA:26562]
